# Sulfur relay system - Clostridium bornimense
KEGG pathway clt04122
Organism: Clostridium bornimense (Prokaryotes > Bacteria > Clostridia > Clostridium)
Derived from the reference map by orthology, which does not show that the pathway is active here.
Class: Genetic Information Processing > Folding, sorting and degradation

Ubiquitin and ubiquitin-like proteins (Ubls) are signalling messengers that control many cellular functions, such as cell proliferation, apoptosis, and DNA repair. It is suggested that Ub-protein modification evolved from prokaryotic sulfurtransfer systems. Molybdenum cofactor (Moco) and thiamin are sulfur-containing cofactors whose biosynthesis includes a key sulfur transfer step that uses unique sulfur carrier proteins, MoaD and ThiS. Ubiquitin, MoaD, and ThiS are all structurally related proteins whose C-termini are activated through adenylation by homologous E1-like enzymes. s2T biosynthesis may share similar chemistry with Moco and thiamin synthesis. In Saccharomyces cerevisiae, Urm1 and Uba4 function as part of a ubl protein conjugation system, though they have sequence homology to bacterial sulfur-transfer enzymes and the ability to function in sulfur transfer.

## Interactions and regulation (reference wiring, genes placed by orthology)
* iscS/CM240_1355 [iscS]/CM240_1361 [iscS] activates thiI.
* thiI binds CM240_2383 [thiF].
* CM240_2384 [thiS] activates CM240_2383 [thiF].

## Genes
* CM240_1355: hypothetical protein [K04487; EC 2.8.1.7]
* CM240_1361: cysteine desulfurase [K04487; EC 2.8.1.7]
* iscS (CM240_1972): Cysteine desulfurase [K04487; EC 2.8.1.7]
* mnmA (CM240_1970): tRNA-specific 2-thiouridylase MnmA [K00566; EC 2.8.1.13]
* thiI (CM240_1354): putative tRNA sulfurtransferase [K03151; EC 2.8.1.4]
* CM240_2384: hypothetical protein [K03154]
* CM240_2383: thiamine biosynthesis protein ThiF [K03148; EC 2.7.7.73]
